A KEGG organism pathway
Organism: Macrococcus animalis (Prokaryotes > Bacteria > Bacilli > Macrococcus)
Genes are placed on KEGG's reference pathway by orthology. The organism may not use every step.
Only part of this genome's gene assignments is listed here.

Reactions
4-Chlorocatechol => 5-Chloro-2-hydroxymuconic semialdehyde. 4-Chlorocatechol + Oxygen <=> 5-Chloro-2-hydroxymuconic semialdehyde (R05406, EC 1.13.11.2). Catalysed by catechol 2,3-dioxygenase: ACMGE9_08365.

Name of this pathway: Chlorocyclohexane and chlorobenzene degradation - Macrococcus animalis
KEGG pathway manm00361
Class: Metabolism > Xenobiotics biodegradation and metabolism
